primary ciliary dyskinesia 13
Mus musculus, Rat Genome Database disease ontology annotations

A primary ciliary dyskinesia that is characterized by inner and outer dynein arm defect, immotile cilia, and variable occurence of laterality defects and has material basis in homozygous or compound heterozygous mutation in the LRRC50 gene on chromosome 16q23-q24.

Identifier: DOID:0110618
Synonyms: CILD13; DNAAF1-related condition; DNAAF1-RELATED DISORDERS; primary ciliary dyskinesia 13, with or without situs inversus
Parent terms: is a primary ciliary dyskinesia
Evidence codes: ISO sequence orthology

Genes annotated directly (1):
- Dnaaf1 (dynein, axonemal assembly factor 1): ISO from CTD; ISO from OMIM; ISO from ClinVar PMID:16199547
